Organism: Homo sapiens
Evidence: text mining, prediction, high-throughput screens or automatic expansion of pathway diagrams; not curated as such by hand

Text-mined or predicted regulation:
Transcription factors without a cited paper, each regulates transcription of [this gene product]: BATF, BCL11A, BCL3, BCLAF1, CCNT2, CHD2, CTCFL, E2F1, E2F6, EBF1, HDAC2, HEY1, HMGN3, IRF4, MAX, MEF2A, MEF2C, MYC, NANOG, NFE2, NFKB1, NRF1, PAX5, PBX3, POU2F2, RAD21, RXRA, SIN3A, SMARCB1, SMC3, SP1, SPI1, SRF, STAT3, TAF1, TAF7, TAL1, TBP, TCF12, USF1, USF2, WRNIP1, YY1 [ENCODE-distal]; CTCF, E2F4 [ENCODE-distal, PAZAR, DoRothEA confidence D]; CXXC4, KLF13, SMAD5, SREBF1, SREBF2, ZHX1, ZHX2, ZNF740 [ReMap, DoRothEA confidence D]; EGR1 [ENCODE-distal, PAZAR, ReMap, DoRothEA confidence B]; EP300, JUND, ZEB1 [ENCODE-distal, ENCODE-proximal]; FOXA1 [ARACNe-GTEx, ENCODE-proximal, PAZAR, DoRothEA confidence D]; HNF4A [ARACNe-GTEx, PAZAR, DoRothEA confidence D]; KLF5 [ARACNe-GTEx, ReMap, DoRothEA confidence C]; MITF, STAT1, TFAP2C [PAZAR, DoRothEA confidence D]; TP53 [RegNetwork, TRED, DoRothEA confidence D]
Phosphorylation at Tyr615 by FGFR1 [PhosphoNetworks]
Phosphorylation at Tyr616 by FGFR1 [PhosphoNetworks]

Target: LSR
Identifier: Q86X29
Protein name: Lipolysis-stimulated lipoprotein receptor